MapMan bin: Photosynthesis > photophosphorylation > photosystem II > repair and reassembly cycle > repair factor *(Psb27-H1)
Species: Solanum tuberosum
Database: MapMan bin assignment (Mercator4 v7, UniTato)
Identifier: 1.1.1.4.10
Parent bin: Photosynthesis > photophosphorylation > photosystem II > repair and reassembly cycle

Genes assigned to this bin (1):
- Soltu.DM.07G019540
